Organism: Vaccinium macrocarpon
Source: MapMan bin assignment (PLAZA 5.0)

Component DRD1 (3):
vmacro02076, vmacro17927, vmacro17455

Component DMS3 (2):
vmacro22637, vmacro10123

Component RDM1 (1):
vmacro15360

MapMan bin: Chromatin organisation > DNA methylation > RNA-directed DNA methylation (RdDM) pathway > DNA methylation accessory complex (DDR)
Identifier: 12.5.1.14
Parent bin: Chromatin organisation > DNA methylation > RNA-directed DNA methylation (RdDM) pathway
Child terms with annotated genes: Chromatin organisation > DNA methylation > RNA-directed DNA methylation (RdDM) pathway > DNA methylation accessory complex (DDR) > component DRD1 (3); Chromatin organisation > DNA methylation > RNA-directed DNA methylation (RdDM) pathway > DNA methylation accessory complex (DDR) > component DMS3 (2); Chromatin organisation > DNA methylation > RNA-directed DNA methylation (RdDM) pathway > DNA methylation accessory complex (DDR) > component RDM1 (1)
